Organism: Anhinga rufa. Proteins placed by automatic annotation (unreviewed entries).

Sub-pathway: 5-aminolevulinate from glycine
Step 1 of 1: 5-aminolevulinate synthase (EC 2.3.1.37). Genes: Alas1 (ANHRUF_R03738, A0A7L3G326)
  succinyl-CoA + glycine + H(+) = 5-aminolevulinate + CO2 + CoA [RHEA:12921]

Sub-pathway: coproporphyrinogen-III from 5-aminolevulinate
Step 1 of 4: porphobilinogen synthase (EC 4.2.1.24). Genes: Alad (ANHRUF_R09603, A0A7L3GDT7)
  2 5-aminolevulinate = porphobilinogen + 2 H2O + H(+) [RHEA:24064]
Step 2 of 4: hydroxymethylbilane synthase (EC 2.5.1.61). Genes: Hmbs (ANHRUF_R05864, A0A7L3G2D3)
  4 porphobilinogen + H2O = hydroxymethylbilane + 4 NH4(+) [RHEA:13185]
Step 4 of 4: uroporphyrinogen decarboxylase (EC 4.1.1.37). Genes: Urod (ANHRUF_R05868, A0A7L3GBT7)
  uroporphyrinogen III + 4 H(+) = coproporphyrinogen III + 4 CO2 [RHEA:19865]
  uroporphyrinogen I + 4 H(+) = coproporphyrinogen I + 4 CO2 [RHEA:31239]

Sub-pathway: protoporphyrinogen-IX from coproporphyrinogen-III (O2 route)
Step 1 of 1: coproporphyrinogen oxidase (EC 1.3.3.3). Genes: Cpox (ANHRUF_R00952, A0A7L3G8T8)
  coproporphyrinogen III + O2 + 2 H(+) = protoporphyrinogen IX + 2 CO2 + 2 H2O [RHEA:18257]

Sub-pathway: protoporphyrin-IX from protoporphyrinogen-IX
Step 1 of 1: protoporphyrinogen oxidase (EC 1.3.3.4). Genes: Ppox (ANHRUF_R10541, A0A7L3GE05)
  protoporphyrinogen IX + 3 O2 = protoporphyrin IX + 3 H2O2 [RHEA:25576]

Pathway: protoporphyrin-IX biosynthesis (porphyrin-containing compound metabolism) in Anhinga rufa.
